Organism: Polioptila caerulea. Proteins placed by automatic annotation (unreviewed entries).

Member: NADP-retinol dehydrogenase (EC 1.1.1.300). Genes: Rdh10 (POLCAE_R01042, A0A7K5EHT3)
  all-trans-retinol + NADP(+) = all-trans-retinal + NADPH + H(+) [RHEA:25033]

Pathway: retinol metabolism (cofactor metabolism) in Polioptila caerulea.
